Organism: Pararhodospirillum photometricum DSM 122. Proteins placed by automatic annotation (unreviewed entries).

Sub-pathway: AMP from ADP
Step 1 of 1: adenylate kinase (EC 2.7.4.3). Genes: adk (RSPPHO_01243, H6SSJ0)
  AMP + ATP = 2 ADP [RHEA:12973]

Sub-pathway: AMP from adenine
Step 1 of 1: adenine phosphoribosyltransferase (EC 2.4.2.7). Genes: apt (RSPPHO_00136, H6SIJ6)
  AMP + diphosphate = 5-phospho-alpha-D-ribose 1-diphosphate + adenine [RHEA:16609]

Pathway: AMP biosynthesis via salvage pathway (purine metabolism) in Pararhodospirillum photometricum DSM 122.
